Taurine and hypotaurine metabolism in unclassified Oscillospiraceae (metagenomic species pangenome msp_0552)
Subsystem of Gut microbiome atlas model msp_0552, a genome-scale metabolic model of unclassified Oscillospiraceae (metagenomic species pangenome msp_0552). It holds 3 reactions.
The model file names no subsystems; reactions are grouped by the subsystem or pathway that their identifiers have in BiGG, VMH, KEGG or MetaCyc, so a group may be only a fragment of its pathway.

1. Acetyl-CoA:orthophosphate acetyltransferase (rxn00173), EC 2.3.1.8
   Phosphate + Acetyl-CoA + H+ <-> CoA + Acetylphosphate  (cytosol)

2. ATP:acetate phosphotransferase (rxn00225), EC 2.7.2.1, 2.7.2.15
   ADP + Acetylphosphate -> ATP + Acetate + H+  (cytosol)

3. rxn01758
   H2O + NAD + 3-Sulfinoalanine -> NADH + H+ + L-Cysteate  (cytosol)